Glycerophospholipid metabolism in Staphylococcus condimenti DSM 11674
Subsystem of EMBL GEMs Staphylococcus condimenti DSM 11674, a genome-scale metabolic model of Staphylococcus condimenti DSM 11674. It holds 76 reactions and 7 genes.
The model file names no subsystems; reactions are grouped by the subsystem or pathway that their identifiers have in BiGG, VMH, KEGG or MetaCyc, so a group may be only a fragment of its pathway.

1. Acyl-(acyl carrier protein):phosphate acyltransferase (C12:0)
   Dodecanoyl-ACP (n-C12:0ACP) + H+ + Phosphate -> Acyl carrier protein + Dodecanoly-phosphate (n-C12:0)  (cytosol)
   Genes: plsX

2. Acyl-phosphate:glycerol-3-phosphate acyltransferase (C12:0)
   Dodecanoly-phosphate (n-C12:0) + Glycerol 3-phosphate -> 1-dodecanoyl-sn-glycerol 3-phosphate + H+ + Phosphate  (cytosol)
   Genes: plsY

3. 1-tetradecanoyl-sn-glycerol 3-phosphate O-acyltransferase (n-C12:0), EC 2.3.1.51
   1-dodecanoyl-sn-glycerol 3-phosphate + Dodecanoyl-ACP (n-C12:0ACP) -> Acyl carrier protein + 1,2-didodecanoyl-sn-glycerol 3-phosphate  (cytosol)

4. CDP-diacylglycerol synthetase (n-C12:0), EC 2.7.7.41
   CTP + H+ + 1,2-didodecanoyl-sn-glycerol 3-phosphate -> CDP-1,2-didodecanoylglycerol + Diphosphate  (cytosol)
   Genes: EL167_RS05865

5. Phosphatidylserine syntase (n-C12:0), EC 2.7.8.8
   CDP-1,2-didodecanoylglycerol + L-Serine -> CMP + H+ + Phosphatidylserine (didodecanoyl, n-C12:0)  (cytosol)

6. Phosphatidylserine decarboxylase (n-C12:0), EC 4.1.1.65
   H+ + Phosphatidylserine (didodecanoyl, n-C12:0) -> CO2 + Phosphatidylethanolamine (didodecanoyl, n-C12:0)  (cytosol)

7. Acyl-(acyl carrier protein):phosphate acyltransferase (C14:0)
   H+ + Myristoyl-ACP (n-C14:0ACP) + Phosphate -> Acyl carrier protein + Tetradecanoyl-phosphate (n-C14:0)  (cytosol)
   Genes: plsX

8. Acyl-phosphate:glycerol-3-phosphate acyltransferase (C14:0)
   Glycerol 3-phosphate + Tetradecanoyl-phosphate (n-C14:0) -> 1-tetradecanoyl-sn-glycerol 3-phosphate + H+ + Phosphate  (cytosol)
   Genes: plsY

9. 1-tetradecanoyl-sn-glycerol 3-phosphate O-acyltransferase (n-C14:0), EC 2.3.1.51
   1-tetradecanoyl-sn-glycerol 3-phosphate + Myristoyl-ACP (n-C14:0ACP) -> Acyl carrier protein + 1,2-ditetradecanoyl-sn-glycerol 3-phosphate  (cytosol)

10. CDP-diacylglycerol synthetase (n-C14:0), EC 2.7.7.41
   CTP + H+ + 1,2-ditetradecanoyl-sn-glycerol 3-phosphate -> CDP-1,2-ditetradecanoylglycerol + Diphosphate  (cytosol)
   Genes: EL167_RS05865

11. Phosphatidylserine syntase (n-C14:0)
   CDP-1,2-ditetradecanoylglycerol + L-Serine -> CMP + H+ + Phosphatidylserine (ditetradecanoyl, n-C14:0)  (cytosol)

12. Phosphatidylserine decarboxylase (n-C14:0)
   H+ + Phosphatidylserine (ditetradecanoyl, n-C14:0) -> CO2 + Phosphatidylethanolamine (ditetradecanoyl, n-C14:0)  (cytosol)

13. Acyl-(acyl carrier protein):phosphate acyltransferase (C14:1)
   H+ + Phosphate + Cis-tetradec-7-enoyl-[acyl-carrier protein] (n-C14:1) -> Acyl carrier protein + Tetradecanoyl-phosphate (n-C14:1)  (cytosol)
   Genes: plsX

14. Acylphosphatase (C14:1)
   H2O + Tetradecanoyl-phosphate (n-C14:1) -> 2 H+ + Phosphate + Tetradecenoate (n-C14:1)  (cytosol)

15. 2-acyl-glycerophospho-ethanolamine acyltransferase (n-C14:1)
   2-Acyl-sn-glycero-3-phosphoethanolamine (n-C14:1) + ATP + Tetradecenoate (n-C14:1) -> AMP + Phosphatidylethanolamine (ditetradec-7-enoyl, n-C14:1) + Diphosphate  (cytosol)

16. Acyl-(acyl carrier protein):phosphate acyltransferase (C16:0)
   H+ + Palmitoyl-ACP (n-C16:0ACP) + Phosphate -> Acyl carrier protein + Hexadecanoyl-phosphate (n-C16:0)  (cytosol)
   Genes: plsX

17. Acyl-phosphate:glycerol-3-phosphate acyltransferase (C16:0)
   Glycerol 3-phosphate + Hexadecanoyl-phosphate (n-C16:0) -> 1-hexadecanoyl-sn-glycerol 3-phosphate + H+ + Phosphate  (cytosol)
   Genes: plsY

18. 1-hexadecanoyl-sn-glycerol 3-phosphate O-acyltransferase (n-C16:0), EC 2.3.1.51
   1-hexadecanoyl-sn-glycerol 3-phosphate + Palmitoyl-ACP (n-C16:0ACP) -> Acyl carrier protein + 1,2-dihexadecanoyl-sn-glycerol 3-phosphate  (cytosol)

19. CDP-diacylglycerol synthetase (n-C16:0), EC 2.7.7.41
   CTP + H+ + 1,2-dihexadecanoyl-sn-glycerol 3-phosphate -> CDP-1,2-dihexadecanoylglycerol + Diphosphate  (cytosol)
   Genes: EL167_RS05865

20. Phosphatidylserine syntase (n-C16:0), EC 2.7.8.8
   CDP-1,2-dihexadecanoylglycerol + L-Serine -> CMP + H+ + Phosphatidylserine (dihexadecanoyl, n-C16:0)  (cytosol)

21. Phosphatidylserine decarboxylase (n-C16:0), EC 4.1.1.65
   H+ + Phosphatidylserine (dihexadecanoyl, n-C16:0) -> CO2 + Phosphatidylethanolamine (dihexadecanoyl, n-C16:0)  (cytosol)

22. Acyl-(acyl carrier protein):phosphate acyltransferase (C16:1)
   H+ + Cis-hexadec-9-enoyl-[acyl-carrier protein] (n-C16:1) + Phosphate -> Acyl carrier protein + Hexadecanoyl-phosphate (n-C16:1)  (cytosol)
   Genes: plsX

23. Acyl-phosphate:glycerol-3-phosphate acyltransferase (C16:1)
   Glycerol 3-phosphate + Hexadecanoyl-phosphate (n-C16:1) -> 1-hexadec-9-enoyl-sn-glycerol 3-phosphate + H+ + Phosphate  (cytosol)
   Genes: plsY

24. 1-hexadec-7-enoyl-sn-glycerol 3-phosphate O-acyltransferase (n-C16:1), EC 2.3.1.51
   1-hexadec-9-enoyl-sn-glycerol 3-phosphate + Cis-hexadec-9-enoyl-[acyl-carrier protein] (n-C16:1) -> Acyl carrier protein + 1,2-dihexadec-9-enoyl-sn-glycerol 3-phosphate  (cytosol)

25. CDP-diacylglycerol synthetase (n-C16:1), EC 2.7.7.41
   CTP + H+ + 1,2-dihexadec-9-enoyl-sn-glycerol 3-phosphate -> CDP-1,2-dihexadec-9-enoylglycerol + Diphosphate  (cytosol)
   Genes: EL167_RS05865

26. CDP-Diacylglycerol pyrophostatase (n-C16:1), EC 3.6.1.26
   CDP-1,2-dihexadec-9-enoylglycerol + H2O -> CMP + 2 H+ + 1,2-dihexadec-9-enoyl-sn-glycerol 3-phosphate  (cytosol)

27. Phosphatidylglycerol synthase (n-C16:1), EC 2.7.8.5
   CDP-1,2-dihexadec-9-enoylglycerol + Glycerol 3-phosphate -> CMP + H+ + Phosphatidylglycerophosphate (dihexadec-9-enoyl, n-C16:1)  (cytosol)

28. Phosphatidylserine syntase (n-C16:1), EC 2.7.8.8
   CDP-1,2-dihexadec-9-enoylglycerol + L-Serine -> CMP + H+ + Phosphatidylserine (dihexadec-9-enoyl, n-C16:1)  (cytosol)

29. Phosphatidylserine decarboxylase (n-C16:1), EC 4.1.1.65
   H+ + Phosphatidylserine (dihexadec-9-enoyl, n-C16:1) -> CO2 + Phosphatidylethanolamine (dihexadec-9enoyl, n-C16:1)  (cytosol)

30. Acyl-(acyl carrier protein):phosphate acyltransferase (C18:0)
   H+ + Octadecanoyl-ACP (n-C18:0ACP) + Phosphate -> Acyl carrier protein + Octadecanoyl-phosphate (n-C18:0)  (cytosol)
   Genes: plsX

31. Acyl-phosphate:glycerol-3-phosphate acyltransferase (C18:0)
   Glycerol 3-phosphate + Octadecanoyl-phosphate (n-C18:0) -> 1-octadecanoyl-sn-glycerol 3-phosphate + H+ + Phosphate  (cytosol)
   Genes: plsY

32. 1-octadecanoyl-sn-glycerol 3-phosphate O-acyltransferase (n-C18:0), EC 2.3.1.51
   1-octadecanoyl-sn-glycerol 3-phosphate + Octadecanoyl-ACP (n-C18:0ACP) -> Acyl carrier protein + 1,2-dioctadecanoyl-sn-glycerol 3-phosphate  (cytosol)

33. CDP-diacylglycerol synthetase (n-C18:0), EC 2.7.7.41
   CTP + H+ + 1,2-dioctadecanoyl-sn-glycerol 3-phosphate -> CDP-1,2-dioctadecanoylglycerol + Diphosphate  (cytosol)
   Genes: EL167_RS05865

34. Phosphatidylserine syntase (n-C18:0), EC 2.7.8.8
   CDP-1,2-dioctadecanoylglycerol + L-Serine -> CMP + H+ + Phosphatidylserine (dioctadecanoyl, n-C18:0)  (cytosol)

35. Phosphatidylserine decarboxylase (n-C18:0), EC 4.1.1.65
   H+ + Phosphatidylserine (dioctadecanoyl, n-C18:0) -> CO2 + Phosphatidylethanolamine (dioctadecanoyl, n-C18:0)  (cytosol)

36. Acyl-(acyl carrier protein):phosphate acyltransferase (C18:1)
   H+ + Cis-octadec-11-enoyl-[acyl-carrier protein] (n-C18:1) + Phosphate -> Acyl carrier protein + Octadecanoyl-phosphate (n-C18:1)  (cytosol)
   Genes: plsX

37. Acyl-phosphate:glycerol-3-phosphate acyltransferase (C18:1)
   Glycerol 3-phosphate + Octadecanoyl-phosphate (n-C18:1) -> 1-octadec-11-enoyl-sn-glycerol 3-phosphate + H+ + Phosphate  (cytosol)
   Genes: plsY

38. 1-octadec-7-enoyl-sn-glycerol 3-phosphate O-acyltransferase (n-C18:1), EC 2.3.1.51
   1-octadec-11-enoyl-sn-glycerol 3-phosphate + Cis-octadec-11-enoyl-[acyl-carrier protein] (n-C18:1) -> Acyl carrier protein + 1,2-dioctadec-11-enoyl-sn-glycerol 3-phosphate  (cytosol)

39. CDP-diacylglycerol synthetase (n-C18:1), EC 2.7.7.41
   CTP + H+ + 1,2-dioctadec-11-enoyl-sn-glycerol 3-phosphate -> CDP-1,2-dioctadec-11-enoylglycerol + Diphosphate  (cytosol)
   Genes: EL167_RS05865

40. Phosphatidylserine syntase (n-C18:1), EC 2.7.8.8
   CDP-1,2-dioctadec-11-enoylglycerol + L-Serine -> CMP + H+ + Phosphatidylserine (dioctadec-11-enoyl, n-C18:1)  (cytosol)

41. Phosphatidylserine decarboxylase (n-C18:1), EC 4.1.1.65
   H+ + Phosphatidylserine (dioctadec-11-enoyl, n-C18:1) -> CO2 + Phosphatidylethanolamine (dioctadec-11-enoyl, n-C18:1)  (cytosol)

42. Aldose reductase (acetol)
   Acetol + H+ + NADH -> (R)-Propane-1,2-diol + NAD+  (cytosol)

43. Lysophospholipase L2 (2-acylglycerophosphotidate, n-C12:0), EC 3.1.1.5
   2-dodecanoyl-sn-glycerol 3-phosphate + H2O -> Dodecanoate (n-C12:0) + Glycerol 3-phosphate + 2 H+  (cytosol)

44. Glycerol-3-phosphate acyltransferase (C12:0), EC 2.3.1.15
   Dodecanoyl-ACP (n-C12:0ACP) + Glycerol 3-phosphate -> 1-dodecanoyl-sn-glycerol 3-phosphate + Acyl carrier protein  (cytosol)
   Genes: plsX

45. Glycerol-3-phosphate acyltransferase (C14:0), EC 2.3.1.15
   Glycerol 3-phosphate + Myristoyl-ACP (n-C14:0ACP) -> 1-tetradecanoyl-sn-glycerol 3-phosphate + Acyl carrier protein  (cytosol)
   Genes: plsX

46. Glycerol-3-phosphate acyltransferase (C16:0), EC 2.3.1.15
   Glycerol 3-phosphate + Palmitoyl-ACP (n-C16:0ACP) -> 1-hexadecanoyl-sn-glycerol 3-phosphate + Acyl carrier protein  (cytosol)
   Genes: plsY or plsX

47. Glycerol-3-phosphate acyltransferase (C16:1), EC 2.3.1.15
   Glycerol 3-phosphate + Cis-hexadec-9-enoyl-[acyl-carrier protein] (n-C16:1) -> 1-hexadec-9-enoyl-sn-glycerol 3-phosphate + Acyl carrier protein  (cytosol)
   Genes: plsY or plsX

48. Glycerol-3-phosphate acyltransferase (C18:0), EC 2.3.1.15
   Glycerol 3-phosphate + Octadecanoyl-ACP (n-C18:0ACP) -> 1-octadecanoyl-sn-glycerol 3-phosphate + Acyl carrier protein  (cytosol)
   Genes: plsY or plsX

49. Glycerol-3-phosphate acyltransferase (C18:1), EC 2.3.1.15
   Glycerol 3-phosphate + Cis-octadec-11-enoyl-[acyl-carrier protein] (n-C18:1) -> 1-octadec-11-enoyl-sn-glycerol 3-phosphate + Acyl carrier protein  (cytosol)
   Genes: plsY or plsX

50. Lysophospholipase L2 (2-acylglycerophosphotidate, n-C14:0), EC 3.1.1.5
   2-tetradecanoyl-sn-glycerol 3-phosphate + H2O -> Glycerol 3-phosphate + 2 H+ + Tetradecanoate (n-C14:0)  (cytosol)

51. Lysophospholipase L2 (2-acylglycerophosphotidate, n-C16:0), EC 3.1.1.5
   2-hexadecanoyl-sn-glycerol 3-phosphate + H2O -> Glycerol 3-phosphate + 2 H+ + Hexadecanoate (n-C16:0)  (cytosol)

52. Lysophospholipase L2 (2-acylglycerophosphotidate, n-C18:0), EC 3.1.1.5
   2-octadecanoyl-sn-glycerol 3-phosphate + H2O -> Glycerol 3-phosphate + 2 H+ + Octadecanoate (n-C18:0)  (cytosol)

53. Lysophospholipase L2 (2-acylglycerophosphotidate, n-C18:1)
   2-octadec-11-enoyl-sn-glycerol 3-phosphate + H2O -> Glycerol 3-phosphate + 2 H+ + Octadecenoate (n-C18:1)  (cytosol)

54. Lysophospholipase L2 (2-acylglycerophosphoethanolamine, n-C12:0)
   2-Acyl-sn-glycero-3-phosphoethanolamine (n-C12:0) + H2O -> Dodecanoate (n-C12:0) + Sn-Glycero-3-phosphoethanolamine + H+  (cytosol)

55. Glycerophosphodiester phosphodiesterase (Glycerophosphoethanolamine), EC 3.1.4.46
   Sn-Glycero-3-phosphoethanolamine + H2O -> Ethanolamine + Glycerol 3-phosphate + H+  (cytosol)
   Genes: EL167_RS07655 or EL167_RS05780 or EL167_RS08915

56. Lysophospholipase L2 (2-acylglycerophosphoethanolamine, n-C14:0)
   2-Acyl-sn-glycero-3-phosphoethanolamine (n-C14:0) + H2O -> Sn-Glycero-3-phosphoethanolamine + H+ + Tetradecanoate (n-C14:0)  (cytosol)

57. Lysophospholipase L2 (2-acylglycerophosphoethanolamine, n-C16:0), EC 3.1.1.5
   2-Acyl-sn-glycero-3-phosphoethanolamine (n-C16:0) + H2O -> Sn-Glycero-3-phosphoethanolamine + H+ + Hexadecanoate (n-C16:0)  (cytosol)
   Genes: EL167_RS05580

58. Lysophospholipase L2 (2-acylglycerophosphoethanolamine, n-C16:1)
   2-Acyl-sn-glycero-3-phosphoethanolamine (n-C16:1) + H2O -> Sn-Glycero-3-phosphoethanolamine + H+ + Hexadecenoate (n-C16:1)  (cytosol)

59. Lysophospholipase L2 (2-acylglycerophosphoethanolamine, n-C18:0), EC 3.1.1.5
   2-Acyl-sn-glycero-3-phosphoethanolamine (n-C18:0) + H2O -> Sn-Glycero-3-phosphoethanolamine + H+ + Octadecanoate (n-C18:0)  (cytosol)
   Genes: EL167_RS05580

60. Lysophospholipase L2 (2-acylglycerophosphoethanolamine, n-C18:1)
   2-Acyl-sn-glycero-3-phosphoethanolamine (n-C18:1) + H2O -> Sn-Glycero-3-phosphoethanolamine + H+ + Octadecenoate (n-C18:1)  (cytosol)

61. Lysophospholipase L2 (2-acylglycerophosphoglycerol, n-C16:1)
   2-Acyl-sn-glycero-3-phosphoglycerol (n-C16:1) + H2O -> Glycerophosphoglycerol + H+ + Hexadecenoate (n-C16:1)  (cytosol)

62. Glycerophosphodiester phosphodiesterase (Glycerophosphoglycerol), EC 3.1.4.46
   Glycerophosphoglycerol + H2O -> Glycerol + Glycerol 3-phosphate + H+  (cytosol)
   Genes: EL167_RS07655 or EL167_RS05780 or EL167_RS08915

63. Phosphatidylglycerol phosphate phosphatase (periplasm, n-C16:1), EC 3.1.3.27
   H2O + Phosphatidylglycerophosphate (dihexadec-9-enoyl, n-C16:1) -> Phosphatidylglycerol (dihexadec-9-enoyl, n-C16:1) + Phosphate  (periplasm)

64. Phospholipase A1 (phosphatidylglycerol, n-C16:1) (periplasm)
   H2O + Phosphatidylglycerol (dihexadec-9-enoyl, n-C16:1) -> 2-Acyl-sn-glycero-3-phosphoglycerol (n-C16:1) + H+ + Hexadecenoate (n-C16:1)  (periplasm)

65. Phospholipase A1 (phosphatidate, n-C12:0) (periplasm), EC 3.1.1.32
   H2O + 1,2-didodecanoyl-sn-glycerol 3-phosphate -> 2-dodecanoyl-sn-glycerol 3-phosphate + Dodecanoate (n-C12:0)  (periplasm)

66. Phospholipase A1 (phosphatidate, n-C14:0) (periplasm), EC 3.1.1.32
   H2O + 1,2-ditetradecanoyl-sn-glycerol 3-phosphate -> 2-tetradecanoyl-sn-glycerol 3-phosphate + Tetradecanoate (n-C14:0)  (periplasm)

67. Phospholipase A1 (phosphatidate, n-C16:0) (periplasm), EC 3.1.1.32
   H2O + 1,2-dihexadecanoyl-sn-glycerol 3-phosphate -> 2-hexadecanoyl-sn-glycerol 3-phosphate + Hexadecanoate (n-C16:0)  (periplasm)

68. Phospholipase A1 (phosphatidate, n-C18:0) (periplasm), EC 3.1.1.32
   H2O + 1,2-dioctadecanoyl-sn-glycerol 3-phosphate -> 2-octadecanoyl-sn-glycerol 3-phosphate + Octadecanoate (n-C18:0)  (periplasm)

69. Phospholipase A1 (phosphatidate, n-C18:1) (periplasm)
   H2O + 1,2-dioctadec-11-enoyl-sn-glycerol 3-phosphate -> 2-octadec-11-enoyl-sn-glycerol 3-phosphate + Octadecenoate (n-C18:1)  (periplasm)

70. Phospholipase A1 (phosphatidylethanolamine, n-C12:0) (periplasm)
   H2O + Phosphatidylethanolamine (didodecanoyl, n-C12:0) -> 2-Acyl-sn-glycero-3-phosphoethanolamine (n-C12:0) + Dodecanoate (n-C12:0) + H+  (periplasm)

71. Phospholipase A1 (phosphatidylethanolamine, n-C14:0) (periplasm)
   H2O + Phosphatidylethanolamine (ditetradecanoyl, n-C14:0) -> 2-Acyl-sn-glycero-3-phosphoethanolamine (n-C14:0) + H+ + Tetradecanoate (n-C14:0)  (periplasm)

72. Phospholipase A1 (phosphatidylethanolamine, n-C14:1) (periplasm)
   H2O + Phosphatidylethanolamine (ditetradec-7-enoyl, n-C14:1) -> 2-Acyl-sn-glycero-3-phosphoethanolamine (n-C14:1) + H+ + Tetradecenoate (n-C14:1)  (periplasm)

73. Phospholipase A1 (phosphatidylethanolamine, n-C16:0) (periplasm), EC 3.1.1.32
   H2O + Phosphatidylethanolamine (dihexadecanoyl, n-C16:0) -> 2-Acyl-sn-glycero-3-phosphoethanolamine (n-C16:0) + H+ + Hexadecanoate (n-C16:0)  (periplasm)

74. Phospholipase A1 (phosphatidylethanolamine, n-C16:1) (periplasm)
   H2O + Phosphatidylethanolamine (dihexadec-9enoyl, n-C16:1) -> 2-Acyl-sn-glycero-3-phosphoethanolamine (n-C16:1) + H+ + Hexadecenoate (n-C16:1)  (periplasm)

75. Phospholipase A1 (phosphatidylethanolamine, n-C18:0) (periplasm), EC 3.1.1.32
   H2O + Phosphatidylethanolamine (dioctadecanoyl, n-C18:0) -> 2-Acyl-sn-glycero-3-phosphoethanolamine (n-C18:0) + H+ + Octadecanoate (n-C18:0)  (periplasm)

76. Phospholipase A1 (phosphatidylethanolamine, n-C18:1) (periplasm)
   H2O + Phosphatidylethanolamine (dioctadec-11-enoyl, n-C18:1) -> 2-Acyl-sn-glycero-3-phosphoethanolamine (n-C18:1) + H+ + Octadecenoate (n-C18:1)  (periplasm)

Genes: plsX, plsY, EL167_RS05865, EL167_RS07655, EL167_RS05780, EL167_RS08915, EL167_RS05580